L-valine biosynthesis in Psychroflexus torquis ATCC 700755

Class: Amino-acid biosynthesis. Proteins placed by automatic annotation (unreviewed entries).

Sub-pathway: L-valine from pyruvate
Step 1 of 4: acetolactate synthase (EC 2.2.1.6). Genes: P700755_000065 (K4I9P1), P700755_000066 (K4INL4)
  2 pyruvate + H(+) = (2S)-2-acetolactate + CO2 [RHEA:25249]
Step 2 of 4: ketol-acid reductoisomerase (NADP(+)) (EC 1.1.1.86); ketol-acid reductoisomerase [NAD(P)(+)] (EC 1.1.1.383). Genes: ilvC (P700755_000064, K4IB59)
  (2R)-2,3-dihydroxy-3-methylbutanoate + NADP(+) = (2S)-2-acetolactate + NADPH + H(+) [RHEA:22068]
  (2R,3R)-2,3-dihydroxy-3-methylpentanoate + NADP(+) = (S)-2-ethyl-2-hydroxy-3-oxobutanoate + NADPH + H(+) [RHEA:13493]
Step 3 of 4: dihydroxy-acid dehydratase (EC 4.2.1.9). Genes: ilvD (P700755_000067, K4IDF7)
  (2R,3R)-2,3-dihydroxy-3-methylpentanoate = (S)-3-methyl-2-oxopentanoate + H2O [RHEA:27694]
  (2R)-2,3-dihydroxy-3-methylbutanoate = 3-methyl-2-oxobutanoate + H2O [RHEA:24809]
Step 4 of 4: branched-chain-amino-acid transaminase (EC 2.6.1.42). Genes: P700755_002557 (K4IV04)
  L-isoleucine + 2-oxoglutarate = (S)-3-methyl-2-oxopentanoate + L-glutamate [RHEA:24801]
  L-valine + 2-oxoglutarate = 3-methyl-2-oxobutanoate + L-glutamate [RHEA:24813]
  L-leucine + 2-oxoglutarate = 4-methyl-2-oxopentanoate + L-glutamate [RHEA:18321]
